Lipoprotein biosynthesis (diacylglyceryl transfer) in Dethiobacter alkaliphilus AHT 1

Class: Protein modification. Proteins placed by automatic annotation (unreviewed entries).

Member: phosphatidylglycerol--prolipoprotein diacylglyceryl transferase (EC 2.5.1.145). Genes: lgt (DealDRAFT_0469, C0GDQ6), lgt (DealDRAFT_1399, C0GFZ0), lgt (DealDRAFT_2711, C0GJQ2)
  L-cysteinyl-[prolipoprotein] + a 1,2-diacyl-sn-glycero-3-phospho-(1'-sn-glycerol) = an S-1,2-diacyl-sn-glyceryl-L-cysteinyl-[prolipoprotein] + sn-glycerol 1-phosphate + H(+) [RHEA:56712]
